A KEGG organism pathway
Organism: Aeromicrobium sp. A1-2 (Prokaryotes > Bacteria > Actinomycetota > Aeromicrobium)
Derived from the reference map by orthology, which does not show that the pathway is active here.

Reaction sequence 1:
(1) Cob(II)yrinate a,c diamide => Adenosyl cobyrinate a,c diamide. 2 ATP + 2 Cob(II)yrinate a,c diamide + [Reduced NADPH---hemoprotein reductase] <=> 2 Triphosphate + 2 Adenosyl cobyrinate a,c diamide + [Oxidized NADPH---hemoprotein reductase] (R12184, EC 2.5.1.17). Catalysed by cob(I)alamin adenosyltransferase: C6I20_10400; cob(I)alamin adenosyltransferase: C6I20_00015, cobO (C6I20_00380).
(2) Adenosyl cobyrinate a,c diamide => Adenosyl cobyrinate hexaamide. Adenosyl cobyrinate a,c diamide + 4 L-Glutamine + 4 ATP + 4 H2O <=> Adenosyl cobyrinate hexaamide + 4 L-Glutamate + 4 Orthophosphate + 4 ADP (R05225, EC 6.3.5.10). Catalysed by adenosylcobyric acid synthase: C6I20_00315.
(3) Adenosyl cobyrinate hexaamide => Adenosyl cobinamide. ATP + Adenosyl cobyrinate hexaamide + (R)-1-Aminopropan-2-ol <=> ADP + Orthophosphate + Adenosyl cobinamide (R07302, EC 6.3.1.10). Catalysed by adenosylcobinamide-phosphate synthase: C6I20_00325.
(4) Adenosyl cobinamide => Adenosyl cobinamide phosphate. Adenosyl cobinamide + ATP <=> Adenosyl cobinamide phosphate + ADP (R05221, EC 2.7.1.156). Catalysed by adenosylcobinamide kinase / adenosylcobinamide-phosphate guanylyltransferase: C6I20_00330. Alternatively: Adenosyl cobinamide + GTP <=> Adenosyl cobinamide phosphate + GDP (R06558, EC 2.7.1.156). Catalysed by adenosylcobinamide kinase / adenosylcobinamide-phosphate guanylyltransferase: C6I20_00330.
Alternative to steps 3-4: Adenosyl cobyrinate hexaamide => Adenosyl cobinamide phosphate. Adenosyl cobyrinate hexaamide + D-1-Aminopropan-2-ol O-phosphate + ATP <=> Adenosyl cobinamide phosphate + ADP + Orthophosphate (R06529, EC 6.3.1.10). Catalysed by adenosylcobinamide-phosphate synthase: C6I20_00325.
(5) Adenosyl cobinamide phosphate => Adenosine-GDP-cobinamide. Adenosyl cobinamide phosphate + GTP <=> Adenosine-GDP-cobinamide + Diphosphate (R05222, EC 2.7.7.62). Catalysed by adenosylcobinamide kinase / adenosylcobinamide-phosphate guanylyltransferase: C6I20_00330.
(6) New starting compound: Dimethylbenzimidazole => N1-(5-Phospho-alpha-D-ribosyl)-5,6-dimethylbenzimidazole. Nicotinate D-ribonucleotide + Dimethylbenzimidazole <=> Nicotinate + N1-(5-Phospho-alpha-D-ribosyl)-5,6-dimethylbenzimidazole + H+ (R04148, EC 2.4.2.21). Catalysed by nicotinate-nucleotide--dimethylbenzimidazole phosphoribosyltransferase: cobT (C6I20_00340).
(7) N1-(5-Phospho-alpha-D-ribosyl)-5,6-dimethylbenzimidazole => alpha-Ribazole. N1-(5-Phospho-alpha-D-ribosyl)-5,6-dimethylbenzimidazole + H2O <=> alpha-Ribazole + Orthophosphate (R04594, EC 3.1.3.73). Catalysed by ribonuclease H / adenosylcobalamin/alpha-ribazole phosphatase: C6I20_05015.
(8) Adenosine-GDP-cobinamide + alpha-Ribazole => Cobamide coenzyme. Cobamide coenzyme + GMP <=> Adenosine-GDP-cobinamide + alpha-Ribazole (R05223, EC 2.7.8.26). Catalysed by adenosylcobinamide-GDP ribazoletransferase: C6I20_00335.

Reaction sequence 2:
(1) L-Glutamyl-tRNA(Glu) => (S)-4-Amino-5-oxopentanoate. L-Glutamyl-tRNA(Glu) + NADPH + H+ <=> (S)-4-Amino-5-oxopentanoate + tRNA(Glu) + NADP+ (R04109, EC 1.2.1.70). Catalysed by glutamyl-tRNA reductase: C6I20_00810.
(2) (S)-4-Amino-5-oxopentanoate => 5-Aminolevulinate. 5-Aminolevulinate <=> (S)-4-Amino-5-oxopentanoate (R02272, EC 5.4.3.8). Catalysed by glutamate-1-semialdehyde 2,1-aminomutase: hemL (C6I20_00835).
(3) 5-Aminolevulinate => Porphobilinogen. 2 5-Aminolevulinate <=> Porphobilinogen + 2 H2O (R00036, EC 4.2.1.24). Catalysed by porphobilinogen synthase: C6I20_00825.
(4) Porphobilinogen => Hydroxymethylbilane. 4 Porphobilinogen + H2O <=> Hydroxymethylbilane + 4 Ammonia (R00084, EC 2.5.1.61). Catalysed by hydroxymethylbilane synthase: C6I20_00815.
(5) Hydroxymethylbilane => Uroporphyrinogen III. Hydroxymethylbilane <=> Uroporphyrinogen III + H2O (R03165, EC 4.2.1.75). Catalysed by uroporphyrinogen III methyltransferase / synthase: C6I20_00820.
(6) Uroporphyrinogen III => Coproporphyrinogen III. Uroporphyrinogen III <=> Coproporphyrinogen III + 4 CO2 (R03197, EC 4.1.1.37). Catalysed by uroporphyrinogen decarboxylase: C6I20_09415.
(7) Coproporphyrinogen III => Coproporphyrin III. Coproporphyrinogen III + 3 Oxygen <=> Coproporphyrin III + 3 Hydrogen peroxide (R04178, EC 1.3.3.15). Catalysed by protoporphyrinogen/coproporphyrinogen III oxidase: hemG (C6I20_09410).
(8) Coproporphyrin III => Fe-coproporphyrin III. Fe-coproporphyrin III + 2 H+ <=> Coproporphyrin III + Fe2+ (R11329, EC 4.99.1.9). Catalysed by protoporphyrin/coproporphyrin ferrochelatase: C6I20_06150.
(9) Fe-coproporphyrin III => Heme. Fe-coproporphyrin III + 2 Hydrogen peroxide <=> Heme + 2 CO2 + 4 H2O (R11522, EC 1.3.98.5). Catalysed by hydrogen peroxide-dependent heme synthase: C6I20_09405.

Reaction sequence 3:
(1) L-Glutamyl-tRNA(Glu) => (S)-4-Amino-5-oxopentanoate. Reaction R04109 (C6I20_00810), as in step 1 of reaction sequence 2.
(2) (S)-4-Amino-5-oxopentanoate => 5-Aminolevulinate. Reaction R02272 (hemL), as in step 2 of reaction sequence 2.
(3) 5-Aminolevulinate => Porphobilinogen. Reaction R00036 (C6I20_00825), as in step 3 of reaction sequence 2.
(4) Porphobilinogen => Hydroxymethylbilane. Reaction R00084 (C6I20_00815), as in step 4 of reaction sequence 2.
(5) Hydroxymethylbilane => Uroporphyrinogen III. Reaction R03165 (C6I20_00820), as in step 5 of reaction sequence 2.
(6) Uroporphyrinogen III => Precorrin 2. 2 S-Adenosyl-L-methionine + Uroporphyrinogen III <=> 2 S-Adenosyl-L-homocysteine + Precorrin 2 (R03194, EC 2.1.1.107). Catalysed by uroporphyrin-III C-methyltransferase / precorrin-2 dehydrogenase / sirohydrochlorin ferrochelatase: cobA (C6I20_07105); uroporphyrin-III C-methyltransferase: cobA (C6I20_00370); uroporphyrinogen III methyltransferase / synthase: C6I20_00820.
(7) Precorrin 2 => Sirohydrochlorin. Precorrin 2 + NAD+ <=> Sirohydrochlorin + NADH + H+ (R03947, EC 1.3.1.76). Catalysed by uroporphyrin-III C-methyltransferase / precorrin-2 dehydrogenase / sirohydrochlorin ferrochelatase: cobA.
(8) Sirohydrochlorin => Siroheme. Siroheme + 2 H+ <=> Fe2+ + Sirohydrochlorin (R02864, EC 4.99.1.4). Catalysed by uroporphyrin-III C-methyltransferase / precorrin-2 dehydrogenase / sirohydrochlorin ferrochelatase: cobA.

Reaction sequence 4 (genes listed for only part of it):
(1) L-Glutamate => L-Glutamyl-tRNA(Glu). tRNA(Glu) + L-Glutamate + ATP <=> L-Glutamyl-tRNA(Glu) + Diphosphate + AMP (R05578, EC 6.1.1.17). Catalysed by glutamyl-tRNA synthetase: C6I20_04655, C6I20_13560.
(2) L-Glutamyl-tRNA(Glu) => (S)-4-Amino-5-oxopentanoate. Reaction R04109 (C6I20_00810), as in step 1 of reaction sequence 2.
(3) (S)-4-Amino-5-oxopentanoate => 5-Aminolevulinate. Reaction R02272 (hemL), as in step 2 of reaction sequence 2.
(4) 5-Aminolevulinate => Porphobilinogen. Reaction R00036 (C6I20_00825), as in step 3 of reaction sequence 2.
(5) Porphobilinogen => Hydroxymethylbilane. Reaction R00084 (C6I20_00815), as in step 4 of reaction sequence 2.
(6) Hydroxymethylbilane => Uroporphyrinogen III. Reaction R03165 (C6I20_00820), as in step 5 of reaction sequence 2.
(7) Uroporphyrinogen III => Coproporphyrinogen III. Reaction R03197 (C6I20_09415), as in step 6 of reaction sequence 2.
(8) Coproporphyrinogen III => Protoporphyrinogen IX. Reaction R03220 or R06895. No gene is listed for this step.
(9) Protoporphyrinogen IX => Protoporphyrin. Protoporphyrinogen IX + 3 Oxygen <=> Protoporphyrin + 3 Hydrogen peroxide (R03222, EC 1.3.3.4). Catalysed by protoporphyrinogen/coproporphyrinogen III oxidase: hemG. Alternatively: Protoporphyrinogen IX + 3 Quinone <=> Protoporphyrin + 3 Hydroquinone (R09489, EC 1.3.5.3). Catalysed by menaquinone-dependent protoporphyrinogen oxidase: C6I20_16430.
(10) Protoporphyrin => Heme. Protoporphyrin + Fe2+ <=> Heme + 2 H+ (R00310, EC 4.98.1.1). Catalysed by protoporphyrin/coproporphyrin ferrochelatase: C6I20_06150.

Reaction sequence 5 (genes listed for only part of it):
(1) Uroporphyrinogen III => Precorrin 2. Reaction R03194 (cobA, C6I20_00820), as in step 6 of reaction sequence 3.
(2) Precorrin 2 => Precorrin 3A. Reaction R03948. No gene is listed for this step.
(3) Precorrin 3A => Precorrin 3B. Reaction R05217. No gene is listed for this step.
(4) Precorrin 3B => Precorrin 4. Reaction R05180. No gene is listed for this step.
(5) Precorrin 4 => Precorrin 5. S-Adenosyl-L-methionine + Precorrin 4 <=> S-Adenosyl-L-homocysteine + Precorrin 5 (R05181, EC 2.1.1.133). Catalysed by precorrin-4/cobalt-precorrin-4 C11-methyltransferase: C6I20_00395.
(6) Precorrin 5 => Precorrin 6X. Precorrin 6X + Acetate + S-Adenosyl-L-homocysteine <=> Precorrin 5 + S-Adenosyl-L-methionine + H2O (R05219, EC 2.1.1.152). Catalysed by precorrin-6A synthase: C6I20_00075, C6I20_00430.
(7) Precorrin 6X => Precorrin 6Y. Precorrin 6Y + NADP+ <=> Precorrin 6X + NADPH + H+ (R05150, EC 1.3.1.54). Catalysed by precorrin-6A/cobalt-precorrin-6A reductase: C6I20_00320.
(8) Precorrin 6Y => Precorrin 8X. 2 S-Adenosyl-L-methionine + Precorrin 6Y <=> 2 S-Adenosyl-L-homocysteine + Precorrin 8X + CO2 (R05149, EC 2.1.1.132). Catalysed by precorrin-6B C5,15-methyltransferase / cobalt-precorrin-6B C5,C15-methyltransferase: C6I20_00035.
(9) Precorrin 8X <=> Hydrogenobyrinate (R05177, EC 5.4.99.61). Catalysed by precorrin-8X/cobalt-precorrin-8 methylmutase: C6I20_00050, C6I20_00405.
(10) Hydrogenobyrinate => Hydrogenobyrinate a,c diamide. Hydrogenobyrinate + 2 L-Glutamine + 2 ATP + 2 H2O <=> Hydrogenobyrinate a,c diamide + 2 Orthophosphate + 2 L-Glutamate + 2 ADP (R05224, EC 6.3.5.9). Catalysed by cobyrinic acid a,c-diamide synthase: C6I20_00375.
(11) Hydrogenobyrinate a,c diamide => Cob(II)yrinate a,c diamide. Reaction R05227. No gene is listed for this step.

Further reactions:
Cobalt-precorrin 4 => Cobalt-precorrin 5A. Cobalt-precorrin 4 + S-Adenosyl-L-methionine <=> Cobalt-precorrin 5A + S-Adenosyl-L-homocysteine (R05810, EC 2.1.1.271). Catalysed by precorrin-4/cobalt-precorrin-4 C11-methyltransferase: C6I20_00395.
Cobalt-precorrin 6 => Cobalt-dihydro-precorrin 6. Cobalt-precorrin 6 + NADH + H+ <=> Cobalt-dihydro-precorrin 6 + NAD+ (R05812, EC 1.3.1.106). Catalysed by precorrin-6A/cobalt-precorrin-6A reductase: C6I20_00320.
Cobalt-dihydro-precorrin 6 => Cobalt-precorrin 7. Cobalt-dihydro-precorrin 6 + S-Adenosyl-L-methionine <=> Cobalt-precorrin 7 + S-Adenosyl-L-homocysteine + CO2 (R07774, EC 2.1.1.196). Catalysed by precorrin-6B C5,15-methyltransferase / cobalt-precorrin-6B C5,C15-methyltransferase: C6I20_00035.
Cobalt-precorrin 7 => Cobalt-precorrin 8. Cobalt-precorrin 7 + S-Adenosyl-L-methionine <=> Cobalt-precorrin 8 + S-Adenosyl-L-homocysteine (R07775, EC 2.1.1.289). Catalysed by precorrin-6B C5,15-methyltransferase / cobalt-precorrin-6B C5,C15-methyltransferase: C6I20_00035.
Cobalt-precorrin 8 <=> Cobyrinate (R05814, EC 5.4.99.60). Catalysed by precorrin-8X/cobalt-precorrin-8 methylmutase: C6I20_00050, C6I20_00405.
Cobyrinate => Cob(II)yrinate a,c diamide. Cobyrinate + 2 L-Glutamine + 2 ATP + 2 H2O <=> Cob(II)yrinate a,c diamide + 2 L-Glutamate + 2 ADP + 2 Orthophosphate (R05815, EC 6.3.5.11). Catalysed by cobyrinic acid a,c-diamide synthase: C6I20_00375.
Cob(I)yrinate a,c diamide => Adenosyl cobyrinate a,c diamide. Cob(I)yrinate a,c diamide + ATP <=> Adenosyl cobyrinate a,c diamide + Triphosphate (R05220, EC 2.5.1.17). Catalysed by cob(I)alamin adenosyltransferase: C6I20_10400; cob(I)alamin adenosyltransferase: C6I20_00015, cobO.
Uroporphyrinogen I => Coproporphyrinogen I. Uroporphyrinogen I <=> Coproporphyrinogen I + 4 CO2 (R04972, EC 4.1.1.37). Catalysed by uroporphyrinogen decarboxylase: C6I20_09415.
Protoporphyrin => Magnesium protoporphyrin. ATP + Protoporphyrin + Magnesium cation + H2O <=> ADP + Orthophosphate + Magnesium protoporphyrin + 2 H+ (R03877, EC 6.6.1.1). Catalysed by magnesium chelatase subunit D: C6I20_00385.
Fe2+ => Fe3+. Oxygen + 4 Fe2+ + 4 H+ <=> 4 Fe3+ + 2 H2O (R00078, EC 1.16.3.1). Catalysed by bacterioferritin B: C6I20_10385; multicopper oxidase: C6I20_07505.
Heme => Heme O. Heme + H2O + trans,trans-Farnesyl diphosphate <=> Heme O + Diphosphate (R07411, EC 2.5.1.141). Catalysed by heme o synthase: C6I20_06435.
Cob(I)alamin => Cobamide coenzyme. ATP + Cob(I)alamin <=> Triphosphate + Cobamide coenzyme (R01492, EC 2.5.1.17). Catalysed by cob(I)alamin adenosyltransferase: C6I20_10400; cob(I)alamin adenosyltransferase: C6I20_00015, cobO.
Cobinamide => Adenosyl cobinamide. ATP + Cobinamide <=> Triphosphate + Adenosyl cobinamide (R07268, EC 2.5.1.17). Catalysed by cob(I)alamin adenosyltransferase: C6I20_10400; cob(I)alamin adenosyltransferase: C6I20_00015, cobO.

Other genes on the map:
C6I20_06460: heme
[EC:6.6.1.1]

The pathway described above: Porphyrin metabolism - Aeromicrobium sp. A1-2
KEGG pathway aeb00860
Class: Metabolism > Metabolism of cofactors and vitamins

Porphyrins are a group of chemical compounds with the backbone ring structure consisting of four linked pyrrole units. Metal complexes of porphyrins, as well as those of corrinoids with the one-carbon shorter ring structure, play important biological roles. They include iron-containing heme, magnesium-containing chlorophyll, nickel-containing coenzyme F430 and cobalt-containing cobamide (such as vitamin B12 coenzyme) as shown in this map.

Modules complete in this genome:
Cobalamin biosynthesis, cobyrinate a,c-diamide => cobalamin (M00122)
Siroheme biosynthesis, glutamyl-tRNA => siroheme (M00846)
Heme biosynthesis, bacteria, glutamyl-tRNA => coproporphyrin III => heme (M00926)
